# Redox homeostasis > glutathione-based redox regulation > glutathione degradation > gamma-glutamyl cyclotransferase

Organism: Zea mays
Source: MapMan bin assignment (MapMan store resource 537)

Genes assigned to this bin (11):
- LOC100193117 (uncharacterized LOC100193117)
- LOC109945951 (uncharacterized LOC109945951)
- Zm00001d019991
- Zm00001d032220
- LOC109945950 (uncharacterized LOC109945950)
- LOC100284213 (cation transport protein chaC)
- Zm00001d031876
- LOC109941553 (gamma-glutamylcyclotransferase pseudogene)
- LOC103655712 (uncharacterized LOC103655712)
- Zm00001d033364
- LOC103626098 (gamma-glutamylcyclotransferase pseudogene)

Identifier: 10.3.2.1
Parent bin: Redox homeostasis > glutathione-based redox regulation > glutathione degradation
